Starch and sucrose metabolism - Danio rerio (zebrafish)
KEGG pathway dre00500
Organism: Danio rerio (zebrafish) (Eukaryotes > Animals > Fishes > Cypriniformes)
The steps and any description are KEGG's general ones. This genome's genes are matched to them by orthology.
Class: Metabolism > Carbohydrate metabolism

[Glycogen biosynthesis, glucose-1P => glycogen/starch (module M00854, complete in this genome)]
Step 1: D-Glucose 1-phosphate => UDP-glucose. UTP + D-Glucose 1-phosphate <=> Diphosphate + UDP-glucose (R00289, EC 2.7.7.9). Catalysed by UTP--glucose-1-phosphate uridylyltransferase: ugp2b (334420), ugp2a (555748).
Step 2: UDP-glucose => Amylose. UDP-glucose + Amylose <=> UDP + Amylose (R00292, EC 2.4.1.11). Catalysed by glycogen synthase: gys2 (373082), gys1 (394155); glycogenin: gyg1a (406831), gyg1b (415152), gyg2 (561803).
Step 3: From the substrate of step 1: D-Glucose 1-phosphate => ADP-glucose. Reaction R00948. No gene is listed for this step.
Step 4: ADP-glucose => Amylose. Reaction R02421. No gene is listed for this step.
Step 5: Amylose <=> Starch (R02110, EC 2.4.1.18). Catalysed by 1,4-alpha-glucan branching enzyme: gbe1a (100333665), gbe1b (559212).

[Glycogen degradation, glycogen => glucose-6P (module M00855, complete in this genome)]
Step 1: Starch => D-Glucose 1-phosphate. Starch + Orthophosphate <=> Amylose + D-Glucose 1-phosphate (R02111, EC 2.4.1.1). Catalysed by glycogen phosphorylase: pygmb (393444), pygb (403051), pygl (493916), pygma (553655); glycogen debranching enzyme: aglb (553352), agla (567798).
Step 2: D-Glucose 1-phosphate <=> D-Glucose 6-phosphate (R08639, EC 5.4.2.2). Catalysed by phosphoglucomutase: pgm1 (394000).

[Further reactions]
* D-Glucose => D-Glucose 6-phosphate. ATP + D-Glucose <=> ADP + D-Glucose 6-phosphate (R00299, EC 2.7.1.1, 2.7.1.2). Catalysed by hexokinase: hkdc1 (321224), hk2 (406339), hk1 (406791); glucokinase: gck (751668).
* D-Glucose 6-phosphate => D-Glucose. D-Glucose 6-phosphate + H2O <=> D-Glucose + Orthophosphate (R00303, EC 3.1.3.9). Catalysed by glucose-6-phosphatase: g6pc1b (100000750), g6pc1a.1 (445118), g6pc1a.2 (563180), g6pc3 (790919).
* alpha,alpha-Trehalose => D-Glucose. alpha,alpha-Trehalose + H2O <=> 2 D-Glucose (R00010, EC 3.2.1.28). Catalysed by alpha,alpha-trehalase: treh (795901).
* D-Glucose 6-phosphate <=> D-Fructose 6-phosphate (R00771, EC 5.3.1.9). Catalysed by glucose-6-phosphate isomerase: gpia (246094), gpib (246095).
* D-Glucose 1-phosphate => alpha-D-Glucose 1,6-bisphosphate. 3-Phospho-D-glyceroyl phosphate + D-Glucose 1-phosphate <=> 3-Phospho-D-glycerate + alpha-D-Glucose 1,6-bisphosphate (R01660, EC 2.7.1.106). Catalysed by glucose-1,6-bisphosphate synthase: pgm2l1 (449945).
* Cellobiose => D-Glucose. Cellobiose + H2O <=> 2 D-Glucose (R00306, EC 3.2.1.21). Catalysed by beta-glucosidase: gba3 (553722).
* Cellodextrin => Cellobiose + D-Glucose. Cellodextrin + (n-2) H2O <=> (n-2) D-Glucose + Cellobiose (R02887, EC 3.2.1.21). Catalysed by beta-glucosidase: gba3.
* Starch => D-Glucose. Starch + H2O <=> D-Glucose + Starch (R01790, EC 3.2.1.3). Catalysed by maltase-glucoamylase: si (100148922).
* Starch <=> Dextrin + Maltose (R02112, EC 3.2.1.1). Catalysed by alpha-amylase: amy2al1 (393400), amy2a (406539), amy2al2 (445049).
* Maltose => D-Glucose. Maltose + H2O <=> 2 D-Glucose (R00028, EC 3.2.1.20). Catalysed by maltase-glucoamylase: si; lysosomal alpha-glucosidase: gaa (100002366), gaa2 (100332784); neutral alpha-glucosidase C: ganc (100536353).
* Dextrin => D-Glucose. Dextrin + H2O <=> D-Glucose + Dextrin (R01791, EC 3.2.1.3). Catalysed by maltase-glucoamylase: si.
* Maltodextrin => Maltose. Maltodextrin + H2O <=> Maltose (R11262, EC 3.2.1.1). Catalysed by alpha-amylase: amy2al1, amy2a, amy2al2.
* UDP-glucose => D-Glucose 1-phosphate. UDP-glucose + H2O <=> UMP + D-Glucose 1-phosphate (R00287, EC 3.6.1.9). Catalysed by ectonucleotide pyrophosphatase/phosphodiesterase family member 1/3: LOC100536156 (100536156), enpp1 (562399).
* Sucrose => D-Glucose + D-Fructose. Sucrose + H2O <=> D-Fructose + D-Glucose (R00801, EC 3.2.1.20). Catalysed by maltase-glucoamylase: si; lysosomal alpha-glucosidase: gaa, gaa2; neutral alpha-glucosidase C: ganc.
* D-Fructose => D-Fructose 6-phosphate. ATP + D-Fructose <=> ADP + D-Fructose 6-phosphate (R00760, EC 2.7.1.1). Catalysed by hexokinase: hkdc1, hk2, hk1.
* beta-D-Glucoside => D-Glucose. beta-D-Glucoside + H2O <=> D-Glucose + ROH (R03527, EC 3.2.1.21). Catalysed by beta-glucosidase: gba3.

[Other genes on the map]
* pgm2 (405822): phosphoglucomutase-2 [K15779; EC 5.4.2.2, 5.4.2.7]

[Modules complete in this genome]
* Glycogen degradation, glycogen => glucose-6P (M00855)
* Glycogen biosynthesis, glucose-1P => glycogen/starch (M00854)
